MapMan bin: Protein biosynthesis > ribosome biogenesis > large ribosomal subunit (LSU) > LSU processome > pre-60S ribosomal subunit nuclear assembly > PES-BOP1-WDR12 (PeBoW) complex > component BOP1
Species: Davidia involucrata
Database: MapMan bin assignment (PLAZA 5.0)
Identifier: 17.1.2.2.1.10.2
Parent bin: Protein biosynthesis > ribosome biogenesis > large ribosomal subunit (LSU) > LSU processome > pre-60S ribosomal subunit nuclear assembly > PES-BOP1-WDR12 (PeBoW) complex

Genes assigned to this bin (2):
- Dinv07474
- Dinv19398
